9685 (GEMsforTrophicLevels): Fatty acid biosynthesis (odd-chain)
Organism: Felis catus
29 reactions and 1 gene.

- [ACP] + propanoyl-CoA => CoA + propanoyl-[ACP] in the cytosol. HMR_2227 (EC 2.3.1.85), encoded by ENSFCAG00000011685.
- H+ + malonyl-[ACP] + propanoyl-[ACP] => [ACP] + 3-oxopentanoyl-[ACP] + CO2 in the cytosol. HMR_2228 (EC 2.3.1.85), encoded by ENSFCAG00000011685.
- 3-oxopentanoyl-[ACP] + H+ + NADPH => 3-hydroxypentanoyl-[ACP] + NADP+ in the cytosol. HMR_2229 (EC 2.3.1.85), encoded by ENSFCAG00000011685.
- 3-hydroxypentanoyl-[ACP] => (2E)-pentenoyl-[ACP] + H2O in the cytosol. HMR_2230 (EC 2.3.1.85), encoded by ENSFCAG00000011685.
- (2E)-pentenoyl-[ACP] + H+ + NADPH => NADP+ + pentanoyl-[ACP] in the cytosol. HMR_2231 (EC 2.3.1.85), encoded by ENSFCAG00000011685.
- H+ + malonyl-[ACP] + pentanoyl-[ACP] => [ACP] + 3-oxoheptanoyl-[ACP] + CO2 in the cytosol. HMR_2232 (EC 2.3.1.85), encoded by ENSFCAG00000011685.
- 3-oxoheptanoyl-[ACP] + H+ + NADPH => 3-hydroxyheptanoyl-[ACP] + NADP+ in the cytosol. HMR_2233 (EC 2.3.1.85), encoded by ENSFCAG00000011685.
- 3-hydroxyheptanoyl-[ACP] => (2E)-heptenoyl-[ACP] + H2O in the cytosol. HMR_2234 (EC 2.3.1.85), encoded by ENSFCAG00000011685.
- (2E)-heptenoyl-[ACP] + H+ + NADPH => heptanoyl-[ACP] + NADP+ in the cytosol. HMR_2235 (EC 2.3.1.85), encoded by ENSFCAG00000011685.
- H+ + heptanoyl-[ACP] + malonyl-[ACP] => [ACP] + 3-oxononanoyl-[ACP] + CO2 in the cytosol. HMR_2236 (EC 2.3.1.85), encoded by ENSFCAG00000011685.
- 3-oxononanoyl-[ACP] + H+ + NADPH => 3-hydroxynonanoyl-[ACP] + NADP+ in the cytosol. HMR_2237 (EC 2.3.1.85), encoded by ENSFCAG00000011685.
- 3-hydroxynonanoyl-[ACP] => (2E)-nonenoyl-[ACP] + H2O in the cytosol. HMR_2238 (EC 2.3.1.85), encoded by ENSFCAG00000011685.
- (2E)-nonenoyl-[ACP] + H+ + NADPH => NADP+ + nonanoyl-[ACP] in the cytosol. HMR_2239 (EC 2.3.1.85), encoded by ENSFCAG00000011685.
- H+ + malonyl-[ACP] + nonanoyl-[ACP] => [ACP] + 3-oxoundecanoyl-[ACP] + CO2 in the cytosol. HMR_2240 (EC 2.3.1.85), encoded by ENSFCAG00000011685.
- 3-oxoundecanoyl-[ACP] + H+ + NADPH => 3-hydroxyundecanoyl-[ACP] + NADP+ in the cytosol. HMR_2241 (EC 2.3.1.85), encoded by ENSFCAG00000011685.
- 3-hydroxyundecanoyl-[ACP] => (2E)-undecenoyl-[ACP] + H2O in the cytosol. HMR_2242 (EC 2.3.1.85), encoded by ENSFCAG00000011685.
- (2E)-undecenoyl-[ACP] + H+ + NADPH => NADP+ + undecanoyl-[ACP] in the cytosol. HMR_2243 (EC 2.3.1.85), encoded by ENSFCAG00000011685.
- H+ + malonyl-[ACP] + undecanoyl-[ACP] => [ACP] + 3-oxotridecanoyl-[ACP] + CO2 in the cytosol. HMR_2244 (EC 2.3.1.85), encoded by ENSFCAG00000011685.
- 3-oxotridecanoyl-[ACP] + H+ + NADPH => 3-hydroxytridecanoyl-[ACP] + NADP+ in the cytosol. HMR_2245 (EC 2.3.1.85), encoded by ENSFCAG00000011685.
- 3-hydroxytridecanoyl-[ACP] => (2E)-tridecenoyl-[ACP] + H2O in the cytosol. HMR_2246 (EC 2.3.1.85), encoded by ENSFCAG00000011685.
- (2E)-tridecenoyl-[ACP] + H+ + NADPH => NADP+ + tridecanoyl-[ACP] in the cytosol. HMR_2247 (EC 2.3.1.85), encoded by ENSFCAG00000011685.
- H+ + malonyl-[ACP] + tridecanoyl-[ACP] => [ACP] + 3-oxopentadecanoyl-[ACP] + CO2 in the cytosol. HMR_2249 (EC 2.3.1.85), encoded by ENSFCAG00000011685.
- 3-oxopentadecanoyl-[ACP] + H+ + NADPH => 3-hydroxypentadecanoyl-[ACP] + NADP+ in the cytosol. HMR_2250 (EC 2.3.1.85), encoded by ENSFCAG00000011685.
- 3-hydroxypentadecanoyl-[ACP] => (2E)-pentadecenoyl-[ACP] + H2O in the cytosol. HMR_2251 (EC 2.3.1.85), encoded by ENSFCAG00000011685.
- (2E)-pentadecenoyl-[ACP] + H+ + NADPH => NADP+ + pentadecanoyl-[ACP] in the cytosol. HMR_2252 (EC 2.3.1.85), encoded by ENSFCAG00000011685.
- H+ + malonyl-[ACP] + pentadecanoyl-[ACP] => [ACP] + 3-oxoheptadecanoyl-[ACP] + CO2 in the cytosol. HMR_2254 (EC 2.3.1.85), encoded by ENSFCAG00000011685.
- 3-oxoheptadecanoyl-[ACP] + H+ + NADPH => 3-hydroxyheptadecanoyl-[ACP] + NADP+ in the cytosol. HMR_2255 (EC 2.3.1.85), encoded by ENSFCAG00000011685.
- 3-hydroxyheptadecanoyl-[ACP] => (2E)-heptadecenoyl-[ACP] + H2O in the cytosol. HMR_2256 (EC 2.3.1.85), encoded by ENSFCAG00000011685.
- (2E)-heptadecenoyl-[ACP] + H+ + NADPH => heptadecanoyl-[ACP] + NADP+ in the cytosol. HMR_2257 (EC 2.3.1.85), encoded by ENSFCAG00000011685.